# MST1
Organism: Homo sapiens
Evidence: text mining, prediction, high-throughput screens or automatic expansion of pathway diagrams; not curated as such by hand
Identifier: P26927
Protein name: Hepatocyte growth factor-like protein

Text-mined or predicted regulation:
Transcription factors without a cited paper, each regulates transcription of MST1: CCNT2, E2F6, EGR1, EP300, GATA2, HDAC2, HMGN3, MAFK, MAX, REST, TAL1, ZBTB7A, ZNF263 [ENCODE-distal]; CEBPA, CTCF, FOXP1, PRDM14 [PAZAR, DoRothEA confidence D]; GATA1 [ENCODE-distal, ENCODE-proximal]